Xylene degradation - Halopseudomonas pelagia
KEGG pathway hpeg00622
Organism: Halopseudomonas pelagia (Prokaryotes > Bacteria > other Gammaproteobacteria > Halopseudomonas)
Derived from the reference map by orthology, which does not show that the pathway is active here.
Class: Metabolism > Xenobiotics biodegradation and metabolism

Catechol meta-cleavage, catechol => acetyl-CoA / 4-methylcatechol => propanoyl-CoA (module M00569, complete in this genome):
(1) Catechol => 2-Hydroxymuconate semialdehyde. Catechol + Oxygen <=> 2-Hydroxymuconate semialdehyde (R00816, EC 1.13.11.2). Catalysed by catechol 2,3-dioxygenase: EAO82_09410, EAO82_00570.
(2) 2-Hydroxymuconate semialdehyde => 2-Hydroxymuconate. 2-Hydroxymuconate semialdehyde + NAD+ + H2O <=> 2-Hydroxymuconate + NADH + H+ (R02762, EC 1.2.1.85). Catalysed by aminomuconate-semialdehyde/2-hydroxymuconate-6-semialdehyde dehydrogenase: EAO82_09415, EAO82_00565.
(3) 2-Hydroxymuconate <=> gamma-Oxalocrotonate (R03966, EC 5.3.2.6). Catalysed by 4-oxalocrotonate tautomerase: EAO82_09445, EAO82_00535.
(4) gamma-Oxalocrotonate => 2-Hydroxy-2,4-pentadienoate. gamma-Oxalocrotonate <=> 2-Hydroxy-2,4-pentadienoate + CO2 (R02602, EC 4.1.1.77). Catalysed by 2-oxo-3-hexenedioate decarboxylase: dmpH (EAO82_09440), dmpH (EAO82_00540).
* Alternative to steps 2-4: 2-Hydroxymuconate semialdehyde => 2-Hydroxy-2,4-pentadienoate. 2-Hydroxy-2,4-pentadienoate + Formate <=> 2-Hydroxymuconate semialdehyde + H2O (R02604, EC 3.7.1.9). Catalysed by 2-hydroxymuconate-semialdehyde hydrolase: EAO82_09420, EAO82_00560.
(5) 2-Hydroxy-2,4-pentadienoate => 4-Hydroxy-2-oxopentanoate. 2-Hydroxy-2,4-pentadienoate + H2O <=> 4-Hydroxy-2-oxopentanoate (R02601, EC 4.2.1.80). Catalysed by 2-oxopent-4-enoate/cis-2-oxohex-4-enoate hydratase: dmpE (EAO82_09425), dmpE (EAO82_00555).
(6) 4-Hydroxy-2-oxopentanoate => Pyruvate + Acetaldehyde. Acetaldehyde + Pyruvate <=> 4-Hydroxy-2-oxopentanoate (R00750, EC 4.1.3.39). Catalysed by 4-hydroxy 2-oxovalerate aldolase: dmpG (EAO82_09435), dmpG (EAO82_00545).
(7) Acetaldehyde <=> Acetyl-CoA. Acetaldehyde + CoA + NAD+ <=> Acetyl-CoA + NADH + H+ (R00228, EC 1.2.1.10). Catalysed by acetaldehyde dehydrogenase: EAO82_09430, EAO82_00550.
(8) New starting compound: 4-Methylcatechol => 2-Hydroxy-5-methyl-cis,cis-muconic semialdehyde. 4-Methylcatechol + Oxygen <=> 2-Hydroxy-5-methyl-cis,cis-muconic semialdehyde (R05295, EC 1.13.11.2). Catalysed by catechol 2,3-dioxygenase: EAO82_09410, EAO82_00570.
(9) 2-Hydroxy-5-methyl-cis,cis-muconic semialdehyde => 2-Hydroxy-5-methyl-cis,cis-muconate. 2-Hydroxy-5-methyl-cis,cis-muconic semialdehyde + NAD+ + H2O <=> 2-Hydroxy-5-methyl-cis,cis-muconate + NADH + H+ (R05353, EC 1.2.1.85). Catalysed by aminomuconate-semialdehyde/2-hydroxymuconate-6-semialdehyde dehydrogenase: EAO82_09415, EAO82_00565.
(10) 2-Hydroxy-5-methyl-cis,cis-muconate <=> 2-Oxo-5-methyl-cis-muconate (R05389, EC 5.3.2.6). Catalysed by 4-oxalocrotonate tautomerase: EAO82_09445, EAO82_00535.
(11) 2-Oxo-5-methyl-cis-muconate => 2-Hydroxy-cis-hex-2,4-dienoate. 2-Oxo-5-methyl-cis-muconate <=> 2-Hydroxy-cis-hex-2,4-dienoate + CO2 (R05374, EC 4.1.1.77). Catalysed by 2-oxo-3-hexenedioate decarboxylase: dmpH.
* Alternative to steps 9-11: 2-Hydroxy-5-methyl-cis,cis-muconic semialdehyde => 2-Hydroxy-cis-hex-2,4-dienoate. 2-Hydroxy-5-methyl-cis,cis-muconic semialdehyde + H2O <=> Formate + 2-Hydroxy-cis-hex-2,4-dienoate (R05865, EC 3.7.1.9). Catalysed by 2-hydroxymuconate-semialdehyde hydrolase: EAO82_09420, EAO82_00560.
(12) 2-Hydroxy-cis-hex-2,4-dienoate => 4-Hydroxy-2-oxohexanoic acid. 2-Hydroxy-cis-hex-2,4-dienoate + H2O <=> 4-Hydroxy-2-oxohexanoic acid (R05864, EC 4.2.1.132). Catalysed by 2-oxopent-4-enoate/cis-2-oxohex-4-enoate hydratase: dmpE.
(13) 4-Hydroxy-2-oxohexanoic acid => Pyruvate + Propanal. Reaction R05298. No gene is listed for this step.
(14) Propanal <=> Propanoyl-CoA. Reaction R09097. No gene is listed for this step.

Benzoate degradation, benzoate => catechol / methylbenzoate => methylcatechol (module M00551, complete in this genome):
(1) Benzoate => (1R,6S)-1,6-Dihydroxycyclohexa-2,4-diene-1-carboxylate. Benzoate + NADH + H+ + Oxygen <=> (1R,6S)-1,6-Dihydroxycyclohexa-2,4-diene-1-carboxylate + NAD+ (R05621, EC 1.14.12.10). Catalysed by benzoate/toluate 1,2-dioxygenase subunit alpha: benA (EAO82_00595); benzoate/toluate 1,2-dioxygenase subunit beta: benB (EAO82_00590); benzoate/toluate 1,2-dioxygenase reductase component: EAO82_00585.
(2) (1R,6S)-1,6-Dihydroxycyclohexa-2,4-diene-1-carboxylate => Catechol. (1R,6S)-1,6-Dihydroxycyclohexa-2,4-diene-1-carboxylate + NAD+ <=> Catechol + NADH + CO2 + H+ (R00813, EC 1.3.1.25). Catalysed by dihydroxycyclohexadiene carboxylate dehydrogenase: EAO82_00580.
(3) New starting compound: Toluate => cis-1,2-Dihydroxy-4-methylcyclohexa-3,5-diene-1-carboxylate. Toluate + Oxygen + NADH + H+ <=> cis-1,2-Dihydroxy-4-methylcyclohexa-3,5-diene-1-carboxylate + NAD+ (R05290, EC 1.14.12.-). Catalysed by benzoate/toluate 1,2-dioxygenase subunit alpha: benA; benzoate/toluate 1,2-dioxygenase subunit beta: benB; benzoate/toluate 1,2-dioxygenase reductase component: EAO82_00585.
(4) cis-1,2-Dihydroxy-4-methylcyclohexa-3,5-diene-1-carboxylate => 4-Methylcatechol. cis-1,2-Dihydroxy-4-methylcyclohexa-3,5-diene-1-carboxylate + NAD+ <=> 4-Methylcatechol + CO2 + NADH + H+ (R05292, EC 1.3.1.67). Catalysed by dihydroxycyclohexadiene carboxylate dehydrogenase: EAO82_00580.
(5) New starting compound: o-Toluate => 1,2-Dihydroxy-6-methylcyclohexa-3,5-dienecarboxylate. o-Toluate + Oxygen + NADH + H+ <=> 1,2-Dihydroxy-6-methylcyclohexa-3,5-dienecarboxylate + NAD+ (R05428, EC 1.14.12.-). Catalysed by benzoate/toluate 1,2-dioxygenase subunit alpha: benA; benzoate/toluate 1,2-dioxygenase subunit beta: benB; benzoate/toluate 1,2-dioxygenase reductase component: EAO82_00585.
(6) 1,2-Dihydroxy-6-methylcyclohexa-3,5-dienecarboxylate => 2,3-Dihydroxytoluene. 1,2-Dihydroxy-6-methylcyclohexa-3,5-dienecarboxylate + NAD+ <=> 2,3-Dihydroxytoluene + NADH + CO2 + H+ (R05314, EC 1.3.1.68). Catalysed by dihydroxycyclohexadiene carboxylate dehydrogenase: EAO82_00580.
(7) New starting compound: m-Methylbenzoate => 1,6-Dihydroxy-5-methylcyclohexa-2,4-dienecarboxylate. m-Methylbenzoate + NADH + Oxygen + H+ <=> 1,6-Dihydroxy-5-methylcyclohexa-2,4-dienecarboxylate + NAD+ (R05665, EC 1.14.12.-). Catalysed by benzoate/toluate 1,2-dioxygenase subunit alpha: benA; benzoate/toluate 1,2-dioxygenase subunit beta: benB; benzoate/toluate 1,2-dioxygenase reductase component: EAO82_00585.
(8) 1,6-Dihydroxy-5-methylcyclohexa-2,4-dienecarboxylate => 2,3-Dihydroxytoluene. 1,6-Dihydroxy-5-methylcyclohexa-2,4-dienecarboxylate + NAD+ <=> 2,3-Dihydroxytoluene + CO2 + NADH + H+ (R05309, EC 1.3.1.-). Catalysed by dihydroxycyclohexadiene carboxylate dehydrogenase: EAO82_00580.

Further reactions:
* Toluate => cis-1,2-Dihydroxy-4-methylcyclohexa-3,5-diene-1-carboxylate. Toluate + Oxygen + NADPH + H+ <=> cis-1,2-Dihydroxy-4-methylcyclohexa-3,5-diene-1-carboxylate + NADP+ (R05291, EC 1.14.12.-). Catalysed by benzoate/toluate 1,2-dioxygenase subunit alpha: benA; benzoate/toluate 1,2-dioxygenase subunit beta: benB; benzoate/toluate 1,2-dioxygenase reductase component: EAO82_00585.
* cis-1,2-Dihydroxy-4-methylcyclohexa-3,5-diene-1-carboxylate => 4-Methylcatechol. cis-1,2-Dihydroxy-4-methylcyclohexa-3,5-diene-1-carboxylate + NADP+ <=> 4-Methylcatechol + CO2 + NADPH + H+ (R05293, EC 1.3.1.67). Catalysed by dihydroxycyclohexadiene carboxylate dehydrogenase: EAO82_00580.
* 2,3-Dihydroxytoluene => 2-Hydroxy-6-keto-2,4-heptadienoate. 2,3-Dihydroxytoluene + Oxygen <=> 2-Hydroxy-6-keto-2,4-heptadienoate (R04089, EC 1.13.11.2). Catalysed by catechol 2,3-dioxygenase: EAO82_09410, EAO82_00570.

Modules complete in this genome:
* Benzoate degradation, benzoate => catechol / methylbenzoate => methylcatechol (M00551)
* Catechol meta-cleavage, catechol => acetyl-CoA / 4-methylcatechol => propanoyl-CoA (M00569)
